Histidine metabolism - Azorhizobium caulinodans
KEGG pathway azc00340
Organism: Azorhizobium caulinodans (Prokaryotes > Bacteria > Alphaproteobacteria > Azorhizobium)
The steps and any description are KEGG's general ones. This genome's genes are matched to them by orthology.
Class: Metabolism > Amino acid metabolism

Histidine biosynthesis, PRPP => histidine (module M00026, complete in this genome)
1. 5-Phospho-alpha-D-ribose 1-diphosphate <=> 1-(5-Phospho-D-ribosyl)-ATP. 1-(5-Phospho-D-ribosyl)-ATP + Diphosphate <=> ATP + 5-Phospho-alpha-D-ribose 1-diphosphate (R01071, EC 2.4.2.17). Catalysed by ATP phosphoribosyltransferase: AZC_3118; ATP phosphoribosyltransferase regulatory subunit: AZC_3117.
2. 1-(5-Phospho-D-ribosyl)-ATP => Phosphoribosyl-AMP. 1-(5-Phospho-D-ribosyl)-ATP + H2O <=> Phosphoribosyl-AMP + Diphosphate (R04035, EC 3.6.1.31). Catalysed by phosphoribosyl-ATP pyrophosphohydrolase: AZC_4497.
3. Phosphoribosyl-AMP => 5-(5-Phospho-D-ribosylaminoformimino)-1-(5-phosphoribosyl)-imidazole-4-carboxamide. Phosphoribosyl-AMP + H2O <=> 5-(5-Phospho-D-ribosylaminoformimino)-1-(5-phosphoribosyl)-imidazole-4-carboxamide (R04037, EC 3.5.4.19). Catalysed by phosphoribosyl-AMP cyclohydrolase: AZC_0941.
4. 5-(5-Phospho-D-ribosylaminoformimino)-1-(5-phosphoribosyl)-imidazole-4-carboxamide <=> N-(5'-Phospho-D-1'-ribulosylformimino)-5-amino-1-(5''-phospho-D-ribosyl)-4-imidazolecarboxamide (R04640, EC 5.3.1.16). Catalysed by phosphoribosylformimino-5-aminoimidazole carboxamide ribotide isomerase: AZC_4499.
5. N-(5'-Phospho-D-1'-ribulosylformimino)-5-amino-1-(5''-phospho-D-ribosyl)-4-imidazolecarboxamide => D-erythro-1-(Imidazol-4-yl)glycerol 3-phosphate. N-(5'-Phospho-D-1'-ribulosylformimino)-5-amino-1-(5''-phospho-D-ribosyl)-4-imidazolecarboxamide + L-Glutamine <=> D-erythro-1-(Imidazol-4-yl)glycerol 3-phosphate + 1-(5'-Phosphoribosyl)-5-amino-4-imidazolecarboxamide + L-Glutamate (R04558, EC 4.3.2.10). Catalysed by imidazole glycerol-phosphate synthase subunit HisF: hisF (AZC_4498); imidazole glycerol-phosphate synthase subunit HisH: AZC_4500.
6. D-erythro-1-(Imidazol-4-yl)glycerol 3-phosphate => 3-(Imidazol-4-yl)-2-oxopropyl phosphate. D-erythro-1-(Imidazol-4-yl)glycerol 3-phosphate <=> 3-(Imidazol-4-yl)-2-oxopropyl phosphate + H2O (R03457, EC 4.2.1.19). Catalysed by imidazoleglycerol-phosphate dehydratase: AZC_4502.
7. 3-(Imidazol-4-yl)-2-oxopropyl phosphate <=> L-Histidinol phosphate. L-Histidinol phosphate + 2-Oxoglutarate <=> 3-(Imidazol-4-yl)-2-oxopropyl phosphate + L-Glutamate (R03243, EC 2.6.1.9). Catalysed by histidinol-phosphate aminotransferase: AZC_4619, AZC_2442.
8. L-Histidinol phosphate => L-Histidinol. L-Histidinol phosphate + H2O <=> L-Histidinol + Orthophosphate (R03013, EC 3.1.3.15). Catalysed by histidinol-phosphatase: AZC_4268.
9. L-Histidinol => L-Histidinal. L-Histidinol + NAD+ <=> L-Histidinal + NADH + H+ (R03012, EC 1.1.1.23). Catalysed by histidinol dehydrogenase: AZC_3149.
10. L-Histidinal => L-Histidine. L-Histidinal + H2O + NAD+ <=> L-Histidine + NADH + H+ (R01163, EC 1.1.1.23). Catalysed by histidinol dehydrogenase: AZC_3149.

Further reactions
- Imidazole-4-acetaldehyde => Imidazole-4-acetate. Imidazole-4-acetaldehyde + NAD+ + H2O <=> Imidazole-4-acetate + NADH + H+ (R04065, EC 1.2.1.3). Catalysed by aldehyde dehydrogenase (NAD+): AZC_1789, AZC_2036, AZC_2904.
- N-Methylhistamine => Methylimidazole acetaldehyde. N-Methylhistamine + H2O + Oxygen <=> Methylimidazole acetaldehyde + Ammonia + Hydrogen peroxide (R04674, EC 1.4.3.4). Catalysed by monoamine oxidase: AZC_3405, AZC_4484.

Modules complete in this genome
- Histidine biosynthesis, PRPP => histidine (M00026)
